beta-Alanine metabolism in Prevotella illustrans
Subsystem of 2800387.3 (emmamglass/ProbioticsAndWomensHealth), a genome-scale metabolic model of Prevotella illustrans. It holds 3 reactions and 3 genes.
The model file names no subsystems; reactions are grouped by the subsystem or pathway that their identifiers have in BiGG, VMH, KEGG or MetaCyc, so a group may be only a fragment of its pathway.
Gene identifiers with a prefix, such as pru:PRU_2452, appear to be sequence matches in KEGG and can belong to other species.

1. L-Aspartate 1-Carboxy-Lyase (Beta-Alanine-Forming) (rxn00346_c), EC 4.1.1.11, 4.1.1.15
   L-Aspartate + H+ → beta-Alanine + CO2  (cytosol)
   Genes: pru:PRU_2452

2. Pantoate:Beta-Alanine Ligase (Amp-Forming) (rxn35352_c), EC 6.3.2.1
   Pantoate + ATP + beta-Alanine → PPi + AMP + 2 H+ + PAN  (cytosol)
   Genes: pru:PRU_2451

3. Propanoyl-Coa:(Acceptor) 2,3-Oxidoreductase (rxn32155_c), EC 1.3.99.3
   Acrylyl-CoA + FADH2 → FAD + Propionyl-CoA  (cytosol)
   Genes: lbi:LEPBI_I1259